Benzoate degradation in Medicago truncatula
Subsystem of Path2Models BMID000000140520, a genome-scale metabolic model of Medicago truncatula. It holds 3 reactions and 5 genes.
The model assigns no subsystems; reactions are grouped by the KEGG pathway of their KEGG reaction, so a group may be only a fragment of its pathway. Arrows are two-way because the pipeline did not curate directions.

1. (S)-3-Hydroxybutanoyl-CoA hydro-lyase, EC 4.2.1.-, 4.2.1.116, 4.2.1.17, 4.2.1.55
   H2O + crotonoyl-CoA(4-) <-> (S)-3-hydroxybutanoyl-CoA(4-)  (intracellular)
   Genes: MTR_4g120130 or MTR_6g087670

2. (S)-3-Hydroxybutanoyl-CoA:NADP+ oxidoreductase, EC 1.1.1.157, 1.1.1.35
   H(+) + acetoacetyl-CoA(4-) + NADPH <-> (S)-3-hydroxybutanoyl-CoA(4-) + NADP(+)  (intracellular)
   Genes: MTR_8g061230 or MTR_4g120130 or MTR_6g087670

3. Acetyl-CoA:acetyl-CoA C-acetyltransferase, EC 2.3.1.16, 2.3.1.9
   CoA + acetoacetyl-CoA(4-) <-> 2 acetyl-CoA(4-)  (intracellular)
   Genes: MTR_091s0012 or MTR_5g098310

Genes: MTR_4g120130, MTR_6g087670, MTR_091s0012, MTR_5g098310, MTR_8g061230